A KEGG organism pathway
Organism: Neomonachus schauinslandi (Hawaiian monk seal) (Eukaryotes > Animals > Mammals > Carnivora)
Projected from a reference pathway through KEGG orthologs, so not all of it need apply to this organism.

Reactions
- Morphine (BAN) => Morphine-3-glucuronide. Morphine + UDP-glucuronate <=> Morphine-3-glucuronide + UDP (R08262, EC 2.4.1.17). Catalysed by glucuronosyltransferase: 110591360, 110591405, 110591531, 110570878.
- Morphine (BAN) => Morphine-6-glucuronide. Morphine + UDP-glucuronate <=> Morphine-6-glucuronide + UDP (R08263, EC 2.4.1.17). Catalysed by glucuronosyltransferase: 110591360, 110591405, 110591531, 110570878.
- Codeine (USP) => Codeine-6-glucuronide. UDP-glucuronate + Codeine <=> UDP + Codeine-6-glucuronide (R08261, EC 2.4.1.17). Catalysed by glucuronosyltransferase: 110591360, 110591405, 110591531, 110570878.
- Tamoxifen (INN) => Tamoxifen N-oxide. Tamoxifen + Oxygen + NADPH + H+ <=> Tamoxifen N-oxide + NADP+ + H2O (R08266, EC 1.14.13.8). Catalysed by dimethylaniline monooxygenase (N-oxide forming) / hypotaurine monooxygenase: FMO1 (110574222), FMO5 (110578573), FMO4 (110574018), FMO2 (110574019), 110574020, 110574021.
- Aldophosphamide => 4-Glutathionyl cyclophosphamide. Aldophosphamide + Glutathione <=> 4-Glutathionyl cyclophosphamide + H2O (R08280, EC 2.5.1.18). Catalysed by glutathione S-transferase: 110580326, GSTM3 (110580360), MGST3 (110588128), MGST1 (110580843), GSTO1 (110589698), 110589699, 110582041, GSTA4 (110582203), 110582011, MGST2 (110571225), 110573775, 110578389, 110578390, 110578391, 110578394; prostaglandin-H2 D-isomerase / glutathione transferase: HPGDS (110572125); glutathione S-transferase kappa 1: GSTK1 (110582754); glutathione S-transferase P: 110582361, 110576049, 110576050, 110571000, 110570615.
- Aldophosphamide => Alcophosphamide. Aldophosphamide + NADH + H+ <=> Alcophosphamide + NAD+ (R08281, EC 1.1.1.1). Catalysed by S-(hydroxymethyl)glutathione dehydrogenase / alcohol dehydrogenase: 110572115; alcohol dehydrogenase 1/7: 110572111; alcohol dehydrogenase 6: 110572141; alcohol dehydrogenase 4: ADH4 (110572113).
- Aldophosphamide => Carboxyphosphamide. Aldophosphamide + NAD+ + H2O <=> Carboxyphosphamide + NADH + H+ (R08282, EC 1.2.1.5). Catalysed by aldehyde dehydrogenase (NAD(P)+): ALDH3B2 (110576053), ALDH3B1 (110576056), 110584442.
- Aldophosphamide => Carboxyphosphamide. Aldophosphamide + NADP+ + H2O <=> Carboxyphosphamide + NADPH + H+ (R08283, EC 1.2.1.5). Catalysed by aldehyde dehydrogenase (NAD(P)+): ALDH3B2, ALDH3B1, 110584442.
- Lidocaine (JP19/USP/INN) => Monoethylglycinexylidide. Lidocaine <=> Monoethylglycinexylidide (R08293, EC 1.14.14.1). Catalysed by cytochrome P450 family 1 subfamily A2: 110584050.
- Lidocaine (JP19/USP/INN) => 3-Hydroxylidocaine. Lidocaine + NADPH + Oxygen + H+ <=> 3-Hydroxylidocaine + NADP+ + H2O (R08294, EC 1.14.14.1). Catalysed by cytochrome P450 family 1 subfamily A2: 110584050.
- Felbamate (USPINN) => p-Hydroxyfelbamate. Felbamate + NADPH + H+ + Oxygen <=> p-Hydroxyfelbamate + NADP+ + H2O (R08303, EC 1.14.14.-). Catalysed by cytochrome P450 family 2 subfamily E1: 110583667, 110587118.
- Felbamate (USPINN) => 2-Hydroxyfelbamate. Felbamate + NADPH + H+ + Oxygen <=> 2-Hydroxyfelbamate + NADP+ + H2O (R08304, EC 1.14.14.-). Catalysed by cytochrome P450 family 2 subfamily E1: 110583667, 110587118.
- 2-Phenyl-1,3-propanediol monocarbamate => 3-Carbamoyl-2-phenylpropionaldehyde. 2-Phenyl-1,3-propanediol monocarbamate + NAD+ <=> 3-Carbamoyl-2-phenylpropionaldehyde + NADH + H+ (R08306, EC 1.1.1.1). Catalysed by S-(hydroxymethyl)glutathione dehydrogenase / alcohol dehydrogenase: 110572115; alcohol dehydrogenase 1/7: 110572111; alcohol dehydrogenase 6: 110572141; alcohol dehydrogenase 4: ADH4.
- 3-Carbamoyl-2-phenylpropionaldehyde => 3-Carbamoyl-2-phenylpropionic acid. 3-Carbamoyl-2-phenylpropionaldehyde + NAD+ + H2O <=> 3-Carbamoyl-2-phenylpropionic acid + NADH + H+ (R08307, EC 1.2.1.5). Catalysed by aldehyde dehydrogenase (NAD(P)+): ALDH3B2, ALDH3B1, 110584442.
- 4-Hydroxy-5-phenyltetrahydro-1,3-oxazin-2-one => 5-Phenyl-1,3-oxazinane-2,4-dione. 4-Hydroxy-5-phenyltetrahydro-1,3-oxazin-2-one + NAD+ <=> 5-Phenyl-1,3-oxazinane-2,4-dione + NADH + H+ (R08310, EC 1.1.1.1). Catalysed by S-(hydroxymethyl)glutathione dehydrogenase / alcohol dehydrogenase: 110572115; alcohol dehydrogenase 1/7: 110572111; alcohol dehydrogenase 6: 110572141; alcohol dehydrogenase 4: ADH4.
- Didemethylcitalopram => Citalopram aldehyde. Didemethylcitalopram + H2O + Oxygen <=> Citalopram aldehyde + Ammonia + Hydrogen peroxide (R08348, EC 1.4.3.4). Catalysed by monoamine oxidase: MAOB (110573035), MAOA (110573394).
- Citalopram aldehyde => Citalopram propionic acid. Citalopram aldehyde + H2O + Oxygen <=> Citalopram propionic acid + Hydrogen peroxide (R08349, EC 1.2.3.1). Catalysed by aldehyde oxidase: 110592052, 110591947, 110592050.
- Demethylcitalopram => Citalopram aldehyde. Demethylcitalopram + Oxygen + H2O <=> Citalopram aldehyde + Methylamine + Hydrogen peroxide (R08347, EC 1.4.3.4). Catalysed by monoamine oxidase: MAOB, MAOA.
- Citalopram (USP/INN) => Citalopram aldehyde. Citalopram + Oxygen + H2O <=> Citalopram aldehyde + Dimethylamine + Hydrogen peroxide (R08346, EC 1.4.3.4). Catalysed by monoamine oxidase: MAOB, MAOA.

Compounds on the reference map, across all species
Acrolein; Morphine; Hydroxytamoxifen; Codeine; Chloroacetaldehyde; Carbamazepine; Ifosfamide; Lidocaine; Tamoxifen; Methadone; Valproic acid; Oxcarbazepine; 10-Hydroxycarbazepine; Dihydroxycarbazepine; Carbamazepine-10,11-epoxide; Felbamate; Citalopram; 4-Hydroxycyclophosphamide; 4-Ketocyclophosphamide; Aldophosphamide; Carboxyphosphamide; Phosphoramide mustard; Cyclophosphamide; Levomethadyl acetate; 2,6-Dimethylaniline; 4-Glutathionyl cyclophosphamide; Normorphine; alpha-Hydroxytamoxifen; Tamoxifen N-oxide; N-Desmethyltamoxifen; Endoxifen; N,N-Didesmethyltamoxifen; alpha-Hydroxy-N-desmethyltamoxifen; Dechloroethylcyclophosphamide; Alcophosphamide; Nornitrogen mustard; 4-Hydroxyifosfamide; 4-Ketoifosfamide; 2-Dechloroethylifosfamide; Aldoifosfamide; Carboxyifosfamide; Alcoifosfamide; Isophosphoramide mustard; 3-Hydroxylidocaine; Monoethylglycinexylidide; Glycinexylidide; 4-Hydroxy-2,6-dimethylaniline; 2-Amino-3-methylbenzoate; 3-Hydroxymonoethylglycinexylidide; Norcodeine; Codeine-6-glucuronide; Morphine-6-glucuronide; 2-Hydroxyfelbamate; p-Hydroxyfelbamate; 2-Phenyl-1,3-propanediol monocarbamate; 3-Carbamoyl-2-phenylpropionaldehyde; 3-Carbamoyl-2-phenylpropionic acid; Atropaldehyde; 4-Hydroxy-5-phenyltetrahydro-1,3-oxazin-2-one; 5-Phenyl-1,3-oxazinane-2,4-dione; 2-Hydroxycarbamazepine; 3-Hydroxycarbamazepine; 2,3-Dihydroxycarbamazepine; 2-Hydroxyiminostilbene; 2H-Dibenz[b,f]azepin-2-one; Carbamazepine-o-quinone; Citalopram N-oxide; Demethylcitalopram; Didemethylcitalopram; Citalopram propionic acid; Citalopram aldehyde; Morphine-3-glucuronide; 2-n-Propyl-4-pentenoic acid; 4-Hydroxyvalproic acid; 5-Hydroxyvalproic acid; 3-Hydroxyvalproic acid; 3-Oxovalproic acid; 2-n-Propyl-2-pentenoic acid; 2-n-Propyl-3-pentenoic acid; 2-n-Propyl-4-oxopentanoic acid; 2-Propyl-2,4-pentadienoic acid; 2-Propylsuccinic acid; 2-Propylglutaric acid; 2-Ethylidene-1,5-dimethyl-3,3-diphenylpyrrolidine; 2-Ethyl-5-methyl-3,3-diphenyl-1-pyrroline; L-alpha-Acetyl-N-normethadol; L-alpha-Acetyl-N,N-dinormethadol

The pathway described above: Drug metabolism - cytochrome P450 - Neomonachus schauinslandi (Hawaiian monk seal)
KEGG pathway nsu00982
Class: Metabolism > Xenobiotics biodegradation and metabolism
